MAN1B1: predicted functional interactions
Reactome functional interaction network. Organism: Homo sapiens.

- MAN1B1 has a predicted functional interaction (classifier score) with EDEM1 (0.92), MAN1A1 (0.93), MOGS (0.91), UBE2J1 (0.91).